XMP biosynthesis via de novo pathway in Halomonas chromatireducens

Class: Purine metabolism. Proteins placed by automatic annotation (unreviewed entries).

Sub-pathway: XMP from IMP
Step 1 of 1: IMP dehydrogenase (EC 1.1.1.205). Genes: guaB (LOKO_02849, A0A0X8HG16)
  IMP + NAD(+) + H2O = XMP + NADH + H(+) [RHEA:11708]
